# Fatty acid degradation - Reinekea forsetii
KEGG pathway rfo00071
Organism: Reinekea forsetii (Prokaryotes > Bacteria > other Gammaproteobacteria > Reinekea)
Derived from the reference map by orthology, which does not show that the pathway is active here.
Class: Metabolism > Lipid metabolism

beta-Oxidation (module M00087, partly present):
1. Palmitoyl-CoA => trans-Hexadec-2-enoyl-CoA. Reaction R01279. No gene is listed for this step.
2. trans-Hexadec-2-enoyl-CoA <=> (S)-3-Hydroxyhexadecanoyl-CoA. (S)-3-Hydroxyhexadecanoyl-CoA <=> trans-Hexadec-2-enoyl-CoA + H2O (R04738, EC 4.2.1.17). Catalysed by 3-hydroxyacyl-CoA dehydrogenase / enoyl-CoA hydratase / 3-hydroxybutyryl-CoA epimerase / enoyl-CoA isomerase: REIFOR_01555.
3. (S)-3-Hydroxyhexadecanoyl-CoA <=> 3-Oxopalmitoyl-CoA. (S)-3-Hydroxyhexadecanoyl-CoA + NAD+ <=> 3-Oxopalmitoyl-CoA + NADH + H+ (R04737, EC 1.1.1.35). Catalysed by 3-hydroxyacyl-CoA dehydrogenase / enoyl-CoA hydratase / 3-hydroxybutyryl-CoA epimerase / enoyl-CoA isomerase: REIFOR_01555.
4. 3-Oxopalmitoyl-CoA <=> Tetradecanoyl-CoA + Acetyl-CoA. Tetradecanoyl-CoA + Acetyl-CoA <=> CoA + 3-Oxopalmitoyl-CoA (R03991, EC 2.3.1.16). Catalysed by acetyl-CoA acyltransferase: REIFOR_01556.
5. Tetradecanoyl-CoA => trans-Tetradec-2-enoyl-CoA. Reaction R03990. No gene is listed for this step.
6. trans-Tetradec-2-enoyl-CoA <=> (S)-3-Hydroxytetradecanoyl-CoA. (S)-3-Hydroxytetradecanoyl-CoA <=> trans-Tetradec-2-enoyl-CoA + H2O (R04740, EC 4.2.1.17). Catalysed by 3-hydroxyacyl-CoA dehydrogenase / enoyl-CoA hydratase / 3-hydroxybutyryl-CoA epimerase / enoyl-CoA isomerase: REIFOR_01555.
7. (S)-3-Hydroxytetradecanoyl-CoA <=> 3-Oxotetradecanoyl-CoA. (S)-3-Hydroxytetradecanoyl-CoA + NAD+ <=> 3-Oxotetradecanoyl-CoA + NADH (R04739, EC 1.1.1.35). Catalysed by 3-hydroxyacyl-CoA dehydrogenase / enoyl-CoA hydratase / 3-hydroxybutyryl-CoA epimerase / enoyl-CoA isomerase: REIFOR_01555.
8. 3-Oxotetradecanoyl-CoA <=> Lauroyl-CoA + Acetyl-CoA. Lauroyl-CoA + Acetyl-CoA <=> CoA + 3-Oxotetradecanoyl-CoA (R03858, EC 2.3.1.16). Catalysed by acetyl-CoA acyltransferase: REIFOR_01556.
9. Lauroyl-CoA => 2-trans-Dodecenoyl-CoA. Reaction R03857. No gene is listed for this step.
10. 2-trans-Dodecenoyl-CoA <=> (S)-3-Hydroxydodecanoyl-CoA. (S)-3-Hydroxydodecanoyl-CoA <=> 2-trans-Dodecenoyl-CoA + H2O (R04170, EC 4.2.1.17). Catalysed by 3-hydroxyacyl-CoA dehydrogenase / enoyl-CoA hydratase / 3-hydroxybutyryl-CoA epimerase / enoyl-CoA isomerase: REIFOR_01555.
11. (S)-3-Hydroxydodecanoyl-CoA <=> 3-Oxododecanoyl-CoA. (S)-3-Hydroxydodecanoyl-CoA + NAD+ <=> 3-Oxododecanoyl-CoA + NADH + H+ (R04741, EC 1.1.1.35). Catalysed by 3-hydroxyacyl-CoA dehydrogenase / enoyl-CoA hydratase / 3-hydroxybutyryl-CoA epimerase / enoyl-CoA isomerase: REIFOR_01555.
12. 3-Oxododecanoyl-CoA <=> Decanoyl-CoA + Acetyl-CoA. Decanoyl-CoA + Acetyl-CoA <=> CoA + 3-Oxododecanoyl-CoA (R04742, EC 2.3.1.16). Catalysed by acetyl-CoA acyltransferase: REIFOR_01556.
13. Decanoyl-CoA => trans-Dec-2-enoyl-CoA. Reaction R04754. No gene is listed for this step.
14. trans-Dec-2-enoyl-CoA <=> (S)-Hydroxydecanoyl-CoA. (S)-Hydroxydecanoyl-CoA <=> trans-Dec-2-enoyl-CoA + H2O (R04744, EC 4.2.1.17). Catalysed by 3-hydroxyacyl-CoA dehydrogenase / enoyl-CoA hydratase / 3-hydroxybutyryl-CoA epimerase / enoyl-CoA isomerase: REIFOR_01555.
15. (S)-Hydroxydecanoyl-CoA <=> 3-Oxodecanoyl-CoA. Reaction R04743. No gene is listed for this step.
16. 3-Oxodecanoyl-CoA <=> Octanoyl-CoA + Acetyl-CoA. Octanoyl-CoA + Acetyl-CoA <=> CoA + 3-Oxodecanoyl-CoA (R03778, EC 2.3.1.16). Catalysed by acetyl-CoA acyltransferase: REIFOR_01556.
17. Octanoyl-CoA => trans-Oct-2-enoyl-CoA. Reaction R03777. No gene is listed for this step.
18. trans-Oct-2-enoyl-CoA <=> (S)-3-Hydroxyoctanoyl-CoA. (S)-3-Hydroxyoctanoyl-CoA <=> trans-Oct-2-enoyl-CoA + H2O (R04746, EC 4.2.1.17). Catalysed by 3-hydroxyacyl-CoA dehydrogenase / enoyl-CoA hydratase / 3-hydroxybutyryl-CoA epimerase / enoyl-CoA isomerase: REIFOR_01555.
19. (S)-3-Hydroxyoctanoyl-CoA <=> 3-Oxooctanoyl-CoA. (S)-3-Hydroxyoctanoyl-CoA + NAD+ <=> 3-Oxooctanoyl-CoA + NADH + H+ (R04745, EC 1.1.1.35). Catalysed by 3-hydroxyacyl-CoA dehydrogenase / enoyl-CoA hydratase / 3-hydroxybutyryl-CoA epimerase / enoyl-CoA isomerase: REIFOR_01555.
20. 3-Oxooctanoyl-CoA <=> Hexanoyl-CoA + Acetyl-CoA. Hexanoyl-CoA + Acetyl-CoA <=> CoA + 3-Oxooctanoyl-CoA (R04747, EC 2.3.1.16). Catalysed by acetyl-CoA acyltransferase: REIFOR_01556.
21. Hexanoyl-CoA => trans-Hex-2-enoyl-CoA. Reaction R04751. No gene is listed for this step.
22. trans-Hex-2-enoyl-CoA <=> (S)-Hydroxyhexanoyl-CoA. (S)-Hydroxyhexanoyl-CoA <=> trans-Hex-2-enoyl-CoA + H2O (R04749, EC 4.2.1.17). Catalysed by 3-hydroxyacyl-CoA dehydrogenase / enoyl-CoA hydratase / 3-hydroxybutyryl-CoA epimerase / enoyl-CoA isomerase: REIFOR_01555.
23. (S)-Hydroxyhexanoyl-CoA <=> 3-Oxohexanoyl-CoA. (S)-Hydroxyhexanoyl-CoA + NAD+ <=> 3-Oxohexanoyl-CoA + NADH + H+ (R04748, EC 1.1.1.35). Catalysed by 3-hydroxyacyl-CoA dehydrogenase / enoyl-CoA hydratase / 3-hydroxybutyryl-CoA epimerase / enoyl-CoA isomerase: REIFOR_01555.
24. 3-Oxohexanoyl-CoA <=> Butanoyl-CoA + Acetyl-CoA. Acetyl-CoA + Butanoyl-CoA <=> CoA + 3-Oxohexanoyl-CoA (R01177, EC 2.3.1.16, 2.3.1.9). Catalysed by acetyl-CoA C-acetyltransferase: REIFOR_01502; acetyl-CoA acyltransferase: REIFOR_01556.
25. Butanoyl-CoA => Crotonoyl-CoA. Reaction R01175. No gene is listed for this step.
26. Crotonoyl-CoA <=> (S)-3-Hydroxybutanoyl-CoA. (S)-3-Hydroxybutanoyl-CoA <=> Crotonoyl-CoA + H2O (R03026, EC 4.2.1.17). Catalysed by 3-hydroxyacyl-CoA dehydrogenase / enoyl-CoA hydratase / 3-hydroxybutyryl-CoA epimerase / enoyl-CoA isomerase: REIFOR_01555.
27. (S)-3-Hydroxybutanoyl-CoA <=> Acetoacetyl-CoA. (S)-3-Hydroxybutanoyl-CoA + NAD+ <=> Acetoacetyl-CoA + NADH + H+ (R01975, EC 1.1.1.35). Catalysed by 3-hydroxyacyl-CoA dehydrogenase / enoyl-CoA hydratase / 3-hydroxybutyryl-CoA epimerase / enoyl-CoA isomerase: REIFOR_01555.
28. Acetoacetyl-CoA <=> Acetyl-CoA. 2 Acetyl-CoA <=> CoA + Acetoacetyl-CoA (R00238, EC 2.3.1.16, 2.3.1.9). Catalysed by acetyl-CoA C-acetyltransferase: REIFOR_01502; acetyl-CoA acyltransferase: REIFOR_01556.

Further reactions:
  Hexadecanoic acid <=> Palmitoyl-CoA. ATP + Hexadecanoic acid + CoA <=> AMP + Palmitoyl-CoA + Diphosphate (R01280, EC 6.2.1.3). Catalysed by long-chain-fatty-acid---CoA ligase: REIFOR_02079, REIFOR_02170.
  (S)-3-Hydroxybutanoyl-CoA <=> (R)-3-Hydroxybutanoyl-CoA (R03276, EC 5.1.2.3). Catalysed by 3-hydroxyacyl-CoA dehydrogenase / enoyl-CoA hydratase / 3-hydroxybutyryl-CoA epimerase / enoyl-CoA isomerase: REIFOR_01555.
  Glutaryl-CoA => Crotonoyl-CoA. Glutaryl-CoA + FAD <=> FADH2 + Crotonoyl-CoA + CO2 (R02487, EC 1.3.8.6). Catalysed by glutaryl-CoA dehydrogenase: REIFOR_02512.
  cis,cis-3,6-Dodecadienoyl-CoA <=> trans,cis-Lauro-2,6-dienoyl-CoA (R04756, EC 5.3.3.8). Catalysed by 3-hydroxyacyl-CoA dehydrogenase / enoyl-CoA hydratase / 3-hydroxybutyryl-CoA epimerase / enoyl-CoA isomerase: REIFOR_01555.
  Primary alcohol <=> Aldehyde. Primary alcohol + NAD+ <=> Aldehyde + NADH + H+ (R00623, EC 1.1.1.1). Catalysed by acetaldehyde dehydrogenase / alcohol dehydrogenase: REIFOR_03045.
  Aldehyde <=> Fatty acid. Aldehyde + NAD+ + H2O <=> Fatty acid + NADH + H+ (R00631, EC 1.2.1.3). Catalysed by aldehyde dehydrogenase (NAD+): REIFOR_01351.
  Oxidized rubredoxin => Reduced rubredoxin. 2 Reduced rubredoxin + NAD+ + H+ <=> 2 Oxidized rubredoxin + NADH (R02000, EC 1.18.1.1). Catalysed by rubredoxin---NAD+ reductase: REIFOR_00121.

Modules complete in this genome:
  beta-Oxidation, acyl-CoA synthesis (M00086)
